tRNA modification in Hydrogenophaga PBC

Genome GCF_000263795.2 (Betaproteobacteria); 38 of 67 orthologous groups present.

- DusA, tRNA-dihydrouridine synthase (COG0042; EC 1.3.1.91): Q5W_RS06095 (WP_009516894.1, 328 aa), Q5W_RS10615 (WP_009515749.1, 335 aa), Q5W_RS16125 (WP_009517777.1, 342 aa)
- MiaA, tRNA A37 N6-isopentenylltransferase MiaA (COG0324; EC 2.5.1.75): Q5W_RS05640 (WP_009518162.1, 322 aa)
- MiaB, tRNA A37 methylthiotransferase MiaB (COG0621; EC 2.8.4.3): Q5W_RS12090 (WP_035620592.1, 464 aa), Q5W_RS16260 (WP_009517804.1, 456 aa)
- TsaB, tRNA A37 threonylcarbamoyladenosine modification protein TsaB (COG1214): Q5W_RS19040 (WP_009519618.1, 253 aa)
- TsaC, tRNA A37 threonylcarbamoyladenosine synthetase subunit TsaC/SUA5/YrdC (COG0009; EC 2.7.7.87): Q5W_RS03150 (WP_009517833.1, 211 aa), Q5W_RS19050 (WP_035624483.1, 331 aa)
- TsaD, tRNA A37 threonylcarbamoyltransferase TsaD (COG0533; EC 2.3.1.234): Q5W_RS13630 (WP_009520169.1, 361 aa)
- TsaE, tRNA A37 threonylcarbamoyladenosine biosynthesis protein TsaE (COG0802): Q5W_RS23580 (WP_009515338.1, 175 aa)
- TcdA, tRNA A37 threonylcarbamoyladenosine dehydratase (COG1179): Q5W_RS10970 (WP_069902885.1, 282 aa)
- Bud32, tRNA A37 threonylcarbamoyltransferase component Bud32 (COG3642): Q5W_RS22290 (WP_009515140.1, 248 aa)
- TrmB, tRNA G46 N7-methylase TrmB (COG0220; EC 2.1.1.33): Q5W_RS07150 (WP_035621633.1, 243 aa)
- TrmD, tRNA G37 N-methylase TrmD (COG0336; EC 2.1.1.228): Q5W_RS04075 (WP_009518046.1, 257 aa)
- MnmA, tRNA U34 2-thiouridine synthase MnmA/TrmU, contains the PP-loop ATPase domain (COG0482; EC 2.8.1.13): Q5W_RS24135 (WP_009515918.1, 383 aa)
- MnmE, tRNA U34 5-carboxymethylaminomethyl modifying GTPase MnmE/TrmE (COG0486): Q5W_RS23100 (WP_009516947.1, 459 aa)
- MnmG, tRNA U34 5-carboxymethylaminomethyl modifying enzyme MnmG/GidA (COG0445): Q5W_RS22270 (WP_009515135.1, 648 aa)
- PcnB, tRNA nucleotidyltransferase/poly(A) polymerase (COG0617; EC 2.7.7.72): Q5W_RS00560 (WP_009516721.1, 396 aa), Q5W_RS14430 (WP_009518478.1, 551 aa)
- QueA, S-adenosylmethionine:tRNA-ribosyltransferase-isomerase (queuine synthetase) (COG0809; EC 2.4.99.17): Q5W_RS18500 (WP_069903016.1, 347 aa)
- QueC, 7-cyano-7-deazaguanine synthase (queuosine biosynthesis) (COG0603; EC 6.3.4.20): Q5W_RS01900 (WP_009520029.1, 239 aa), Q5W_RS05065 (WP_009518304.1, 705 aa)
- QueD, 6-pyruvoyl-tetrahydropterin synthase (COG0720; EC 4.1.2.50): Q5W_RS10180 (WP_009515626.1, 144 aa)
- QueFC, NADPH-dependent 7-cyano-7-deazaguanine reductase QueF, C-terminal domain (COG0780; EC 1.7.1.13): Q5W_RS15770 (WP_009517394.1, 283 aa)
- QueG, Epoxyqueuosine reductase QueG (queuosine biosynthesis) (COG1600; EC 1.17.99.6): Q5W_RS06735 (WP_009518969.1, 1071 aa), Q5W_RS16350 (WP_009517822.1, 689 aa), Q5W_RS23585 (WP_050980561.1, 358 aa)
- SelU, tRNA 2-selenouridine synthase SelU, contains rhodanese domain (COG2603; EC 2.5.1.-): Q5W_RS11685 (WP_009517636.1, 360 aa)
- SpoU, tRNA G18 (ribose-2'-O)-methylase SpoU (COG0566; EC 2.1.1.34): Q5W_RS11670 (WP_035620626.1, 254 aa), Q5W_RS11980 (WP_009517566.1, 257 aa)
- TadA, tRNA(Arg) A34 adenosine deaminase TadA (COG0590; EC 3.5.4.33): Q5W_RS10125 (WP_009517430.1, 461 aa), Q5W_RS15115 (WP_009519986.1, 158 aa), Q5W_RS15135 (WP_009519982.1, 168 aa)
- RluF, tRNA(Tyr)-35 pseudouridylate synthase RluF (COG1187): Q5W_RS11785 (WP_009517615.1, 409 aa), Q5W_RS14420 (WP_035623027.1, 243 aa), Q5W_RS17620 (WP_236953872.1, 262 aa)
- Tgt, Queuine/archaeosine tRNA-ribosyltransferase (COG0343; EC 2.4.2.29): Q5W_RS19165 (WP_009515900.1, 390 aa)
- TilS, tRNA(Ile)-lysidine synthase TilS/MesJ or tRNA-C32 2-thiocytidine synthase TtcA (COG0037; EC 6.3.4.19;EC 2.8.1.-): Q5W_RS00475 (WP_009516704.1, 304 aa), Q5W_RS07385 (WP_236953926.1, 343 aa), Q5W_RS21510 (WP_009519366.1, 380 aa)
- Trm4, tRNA-C34 or C48 C5-methylase Trm4/Trm9 (COG0144; EC:2.1.1.229;EC 2.1.1.-): Q5W_RS05760 (WP_009516825.1, 423 aa), Q5W_RS20910 (WP_009516198.1, 443 aa)
- Trm7, tRNA-C32/G34 (ribose-2'-O)-methylase Trm7 (COG0293; EC 2.1.1.205): Q5W_RS07815 (WP_069903126.1, 221 aa)
- TrmA, tRNA/tmRNA/rRNA uracil-C5-methylase, TrmA/RlmC/RlmD family (COG2265; EC 2.1.1.35;EC 2.1.1.189;EC 2.1.1.190): Q5W_RS08195 (WP_009519578.1, 472 aa)
- TrmJ, tRNA-C32,U32 (ribose-2'-O)-methylase TrmJ or a related methyltransferase (COG0565; EC 2.1.1.200): Q5W_RS13780 (WP_009520199.1, 244 aa)
- CmoB, tRNA-U34 carboxymethyltransferase CmoB (COG0500; EC 2.5.1.-): Q5W_RS05265 (WP_009517228.1, 184 aa)
- CmoM, tRNA-U34 5-carboxymethoxyuridine methylase CmoM (COG2227; EC:2.1.1.-): Q5W_RS06500 (WP_009517684.1, 235 aa), Q5W_RS10210 (WP_069902865.1, 252 aa), Q5W_RS10720 (WP_009520068.1, 324 aa), Q5W_RS14070 (WP_009518459.1, 210 aa), Q5W_RS21420 (WP_009519348.1, 308 aa), Q5W_RS21425 (WP_009519349.1, 245 aa), Q5W_RS24505 (WP_009517482.1, 201 aa)
- TapT, tRNA-U47 aminocarboxypropyltransferase TapT (COG1187; EC:2.5.1.25): Q5W_RS11785 (WP_009517615.1, 409 aa), Q5W_RS14420 (WP_035623027.1, 243 aa), Q5W_RS17620 (WP_236953872.1, 262 aa)
- TrmL, tRNA(Leu) C34 or U34 (ribose-2'-O)-methylase TrmL, contains SPOUT domain (COG0219; EC 2.1.1.207): Q5W_RS15910 (WP_009517365.1, 157 aa)
- TrmO, tRNA (Thr-GGU) A37 N6-methylase (COG1720; EC 2.1.1.-): Q5W_RS06760 (WP_009518974.1, 155 aa)
- Trm14, tRNA-G6 N2-methylase Trm14 (COG0116; EC 2.1.1.256): Q5W_RS21135 (WP_009520547.1, 426 aa)
- TruA, tRNA-U38,U39,U40 pseudouridine synthase TruA (COG0101; EC 5.4.99.12): Q5W_RS14850 (WP_009518820.1, 262 aa)
- TruB, tRNA-U55 pseudouridine synthase TruB (COG0130; EC 5.4.99.25): Q5W_RS23295 (WP_009520280.1, 324 aa)
Not found in this genome: MiaE (COG4445), Pcc1 (COG2892), Trm11 (COG1041), MnmC (COG4121), QueE (COG0602), CCA1 (COG1746), Cgi121 (COG1617), Gcd14 (COG2519), Pus10 (COG1258), SEN2 (COG1676), Tan1 (COG1818), Thg1 (COG4021), TiaS (COG1571), TmcA (COG1444), TmcAL (COG1323), Trl1 (COG5324), Trm5 (COG2520), TrmFO (COG1206), Dcm (COG0270), TrmK (COG2384), TrmN6 (COG4123), TrmR (COG4122), TrmY (COG1901), Trm1 (COG1867), Trm10 (COG2419), TruD (COG0585), Tyw1 (COG0731), Tyw3 (COG1590),  (COG2117)
